Pentose phosphate pathway in Spartinivicinus marinus

Class: Carbohydrate degradation. Proteins placed by automatic annotation (unreviewed entries).

Sub-pathway: D-ribose 5-phosphate from D-ribulose 5-phosphate (non-oxidative stage)
Step 1 of 1: ribose-5-phosphate isomerase (EC 5.3.1.6). Genes: rpiA (H0A36_08845, A0A853I0J2)
  aldehydo-D-ribose 5-phosphate = D-ribulose 5-phosphate [RHEA:14657]

Sub-pathway: D-glyceraldehyde 3-phosphate and beta-D-fructose 6-phosphate from D-ribose 5-phosphate and D-xylulose 5-phosphate (non-oxidative stage)
Step 2 of 3: transaldolase (EC 2.2.1.2). Genes: tal (H0A36_05100, A0A853I3T0)
  D-sedoheptulose 7-phosphate + D-glyceraldehyde 3-phosphate = D-erythrose 4-phosphate + beta-D-fructose 6-phosphate [RHEA:17053]

Sub-pathway: D-ribulose 5-phosphate from D-glucose 6-phosphate (oxidative stage)
Step 1 of 3: glucose-6-phosphate dehydrogenase (NADP(+)) (EC 1.1.1.49); glucose-6-phosphate dehydrogenase [NAD(P)(+)] (EC 1.1.1.363). Genes: zwf (H0A36_19580, A0A853IDU5)
  D-glucose 6-phosphate + NADP(+) = 6-phospho-D-glucono-1,5-lactone + NADPH + H(+) [RHEA:15841]
Step 2 of 3: 6-phosphogluconolactonase (EC 3.1.1.31). Genes: pgl (H0A36_19585, A0A853IGF2)
  6-phospho-D-glucono-1,5-lactone + H2O = 6-phospho-D-gluconate + H(+) [RHEA:12556]
